Vitamin B6 metabolism in Acidaminococcus massiliensis Marseille P2828
Subsystem of AGORA2 Acidaminococcus massiliensis Marseille P2828, a genome-scale metabolic model of Acidaminococcus massiliensis Marseille P2828, version 2.01. It holds 5 reactions and 5 genes.

1. O-Phospho-4-hydroxy-L-threonine:2-oxoglutarate aminotransferase (OHPBAT), EC 2.6.1.52
   L-glutamate + 2-Oxo-3-hydroxy-4-phosphobutanoate ⇌ 2-Oxoglutarate + O-Phospho-4-hydroxy-L-threonine  (cytosol)
   Genes: serC
   MetaNetX MNXR32039

2. 4-Hydroxy-L-threonine synthase (4HTHRS), EC 4.2.3.1
   Water + O-Phospho-4-hydroxy-L-threonine → 4-Hydroxy-L-threonine + hydrogenphosphate  (cytosol)
   Genes: BQ2657_RS05710 or thrC
   MetaNetX MNXR239

3. Pyridoxamine Kinase (PYDAMK), EC 2.7.1.35
   ATP + Pyridoxamine → ADP + proton + Pyridoxamine 5-phosphate  (cytosol)
   Genes: BQ2657_RS09215 or BQ2657_RS09350
   Rhea 25107; KEGG R02493; MetaNetX MNXR103357

4. Pyridoxal Kinase (PYDXK), EC 2.7.1.35
   ATP + Pyridoxal → ADP + proton + Pyridoxal 5-phosphate  (cytosol)
   Genes: BQ2657_RS09350 or BQ2657_RS09215
   Rhea 10227; KEGG R00174; MetaNetX MNXR103361

5. Pyridoxine Kinase (PYDXNK), EC 2.7.1.35
   ATP + Pyridoxine → ADP + proton + Pyridoxine 5-phosphate  (cytosol)
   Genes: BQ2657_RS09215 or BQ2657_RS09350
   Rhea 25111; KEGG R01909; MetaNetX MNXR103362